FAD biosynthesis in Streptomyces griseus subsp. griseus NBRC 13350

Class: Cofactor biosynthesis. Proteins placed by automatic annotation (unreviewed entries).

Sub-pathway: FAD from FMN
Step 1 of 1: FAD synthase (EC 2.7.7.2); riboflavin kinase (EC 2.7.1.26). Genes: SGR_1806 (B1VY19)
  FMN + ATP + H(+) = FAD + diphosphate [RHEA:17237]
  riboflavin + ATP = FMN + ADP + H(+) [RHEA:14357]
